MapMan bin: Chromatin organisation > DNA methylation > RNA-directed DNA methylation (RdDM) pathway > DNA methylation accessory complex (DDR) > component DMS3
Species: Brassica rapa
Database: MapMan bin assignment (PLAZA 5.0)
Identifier: 12.5.1.14.2
Parent bin: Chromatin organisation > DNA methylation > RNA-directed DNA methylation (RdDM) pathway > DNA methylation accessory complex (DDR)

Genes assigned to this bin (1):
- BraA06t24929Z
